Valine, leucine, and isoleucine metabolism in Campylobacter coli BFR CA 9557
Subsystem of AGORA2 Campylobacter coli BFR CA 9557, a genome-scale metabolic model of Campylobacter coli BFR CA 9557, version 2.01. It holds 20 reactions and 9 genes.

- (R)-2,3-Dihydroxy-3-methylpentanoate + Nicotinamide adenine dinucleotide phosphate <-> (R)-3-Hydroxy-3-methyl-2-oxopentanoate + proton + Nicotinamide adenine dinucleotide phosphate - reduced in the cytosol. (R)-2,3-Dihydroxy-3-methylpentanoate:NADP+ oxidoreductase (EC 1.1.1.86), encoded by Campylobacter_coli_BFR_CA_9557__.RAST.CDS.934.
- (S)-2-Aceto-2-hydroxybutanoate <-> (R)-3-Hydroxy-3-methyl-2-oxopentanoate in the cytosol. (S)-2-Aceto-2-hydroxybutanoate isomerase (EC 1.1.1.86, 5.4.99.3), encoded by Campylobacter_coli_BFR_CA_9557__.RAST.CDS.934.
- (R)-2,3-Dihydroxy-3-methylbutanoate -> 3-methyl-2-oxobutanoate + Water in the cytosol. dihydroxy-acid dehydratase (2,3-dihydroxy-3-methylbutanoate) (EC 4.2.1.9), encoded by Campylobacter_coli_BFR_CA_9557__.RAST.CDS.327.
- 3-Carboxy-3-hydroxy-4-methylpentanoate + Coenzyme A + proton <-> 3-methyl-2-oxobutanoate + Acetyl-CoA + Water in the cytosol. 3-methyl-2-oxobutanoate synthase (EC 2.3.3.13, 4.1.3.12), encoded by Campylobacter_coli_BFR_CA_9557__.RAST.CDS.355.
- 2-Oxoglutarate + L-valine <-> 3-methyl-2-oxobutanoate + L-glutamate in the cytosol. Valine Transaminase (EC 2.6.1.42, 2.6.1.6), encoded by Campylobacter_coli_BFR_CA_9557__.RAST.CDS.579.
- 2-Oxoglutarate + L-isoleucine <-> 3-methyl-2-oxopentanoate + L-glutamate in the cytosol. Isoleucine Transaminase (EC 2.6.1.42), encoded by Campylobacter_coli_BFR_CA_9557__.RAST.CDS.579.
- 3-methyl-2-oxopentanoate + Coenzyme A + Nicotinamide adenine dinucleotide -> 2-methylbutanoyl-CoA(4-) + Carbon dioxide + Nicotinamide adenine dinucleotide - reduced in the cytosol. 2-oxoisovalerate dehydrogenase (acylating; 3-methyl-2-oxopentanoate) (EC 1.2.1.25), no gene assigned.
- 2-Oxoglutarate + L-leucine <-> 4-methyl-2-oxopentanoate + L-glutamate in the cytosol. Leucine Transaminase (EC 2.6.1.42, 2.6.1.6, 2.6.1.67), encoded by Campylobacter_coli_BFR_CA_9557__.RAST.CDS.579.
- 4-methyl-2-oxopentanoate + Coenzyme A + Nicotinamide adenine dinucleotide <-> Carbon dioxide + Isovaleryl-CoA + Nicotinamide adenine dinucleotide - reduced in the cytosol. 2-oxoisovalerate dehydrogenase (acylating; 4-methyl-2-oxopentaoate) (EC 1.2.1.25), no gene assigned.
- (R)-2,3-Dihydroxy-3-methylpentanoate -> 3-methyl-2-oxopentanoate + Water in the cytosol. Dihydroxy-acid dehydratase (2,3-dihydroxy-3-methylpentanoate) (EC 4.2.1.9), encoded by Campylobacter_coli_BFR_CA_9557__.RAST.CDS.327.
- 3-Carboxy-2-hydroxy-4-methylpentanoate + Nicotinamide adenine dinucleotide <-> 3-Carboxy-4-methyl-2-oxopentanoate + proton + Nicotinamide adenine dinucleotide - reduced in the cytosol. 3-isopropylmalate dehydrogenase (EC 1.1.1.85), encoded by Campylobacter_coli_BFR_CA_9557__.RAST.CDS.356.
- 3-Carboxy-4-methyl-2-oxopentanoate + proton -> 4-methyl-2-oxopentanoate + Carbon dioxide in the cytosol. 2-Oxo-4-methyl-3-carboxypentanoate decarboxylation (EC 1.1.1.85), no gene assigned.
- 3-Carboxy-2-hydroxy-4-methylpentanoate <-> 2-Isopropylmaleate + Water in the cytosol. 3-isopropylmalate dehydratase (EC 4.2.1.33), encoded by Campylobacter_coli_BFR_CA_9557__.RAST.CDS.358 or Campylobacter_coli_BFR_CA_9557__.RAST.CDS.357 or (Campylobacter_coli_BFR_CA_9557__.RAST.CDS.357 and Campylobacter_coli_BFR_CA_9557__.RAST.CDS.358).
- 2-Isopropylmaleate + Water <-> 3-Carboxy-3-hydroxy-4-methylpentanoate in the cytosol. 2-isopropylmalate hydratase (EC 4.2.1.33), encoded by Campylobacter_coli_BFR_CA_9557__.RAST.CDS.358 or Campylobacter_coli_BFR_CA_9557__.RAST.CDS.357 or (Campylobacter_coli_BFR_CA_9557__.RAST.CDS.357 and Campylobacter_coli_BFR_CA_9557__.RAST.CDS.358).
- (R)-2,3-Dihydroxy-3-methylbutanoate + Nicotinamide adenine dinucleotide phosphate <-> (S)-2-Acetolactate + proton + Nicotinamide adenine dinucleotide phosphate - reduced in the cytosol. ketol-acid reductoisomerase (2,3-dihydroxy-3-methylbutanoate) (EC 1.1.1.86), encoded by Campylobacter_coli_BFR_CA_9557__.RAST.CDS.934.
- (S)-2-Acetolactate + Thiamine diphosphate <-> Hydroxy ethyl Thiamin diphosphate + Pyruvate in the cytosol. 2-Acetolactate pyruvate-lyase (carboxylating) (EC 2.2.1.6), encoded by Campylobacter_coli_BFR_CA_9557__.RAST.CDS.1662 and Campylobacter_coli_BFR_CA_9557__.RAST.CDS.1661.
- 2-Oxobutanoate + Hydroxy ethyl Thiamin diphosphate <-> (S)-2-Aceto-2-hydroxybutanoate + Thiamine diphosphate in the cytosol. (S)-2-Aceto-2-hydroxybutanoate pyruvate-lyase (carboxylating) (EC 2.2.1.6), encoded by Campylobacter_coli_BFR_CA_9557__.RAST.CDS.1661 and Campylobacter_coli_BFR_CA_9557__.RAST.CDS.1662.
- proton + Pyruvate + Thiamine diphosphate -> Carbon dioxide + Hydroxy ethyl Thiamin diphosphate in the cytosol. pyruvatethiamin diphosphate acetaldehydetransferase (EC 2.2.1.6), encoded by Campylobacter_coli_BFR_CA_9557__.RAST.CDS.1661 and Campylobacter_coli_BFR_CA_9557__.RAST.CDS.1662.
- (S)-2-Acetolactate <-> 2-Oxo-3-hydroxyisovalerate in the cytosol. (S)-2-Acetolactate isomerase (EC 5.4.99.3, 1.1.1.86), encoded by Campylobacter_coli_BFR_CA_9557__.RAST.CDS.934.
- (R)-2,3-Dihydroxy-3-methylbutanoate + Nicotinamide adenine dinucleotide phosphate <-> 2-Oxo-3-hydroxyisovalerate + proton + Nicotinamide adenine dinucleotide phosphate - reduced in the cytosol. ketol-acid reductoisomerase (2,3-dihydroxy-3-methylbutanoate) (EC 1.1.1.86), encoded by Campylobacter_coli_BFR_CA_9557__.RAST.CDS.934.